Biotin metabolism - Vibrio natriegens
KEGG pathway vna00780
Organism: Vibrio natriegens (Prokaryotes > Bacteria > other Gammaproteobacteria > Vibrio)
The steps and any description are KEGG's general ones. This genome's genes are matched to them by orthology.
Only part of this genome's gene assignments is listed here.
Class: Metabolism > Metabolism of cofactors and vitamins

Biotin (vitamin H or vitamin B7) is the essential cofactor of biotin-dependent carboxylases, such as pyruvate carboxylase and acetyl-CoA carboxylase. Mammals cannot synthesize biotin, while in bacteria, fungi, and plants it is synthesized from pimelate thioester through different pathways. In E. coli and many organisms, pimelate thioester is derived from malonyl-ACP. The pathway starts with the methylation to malonyl-ACP methyl ester, followed by the fatty acid chain elongation cycle to form pimeloyl-ACP methyl ester, which is then demethylated to form pimeloyl-ACP. Pimeloyl-ACP is converted to biotin through the final four steps in the biotin bicyclic ring assembly, which are conserved among biotin-producing organisms. In B. subtilis, biotin is derived from pimeloyl-ACP formed by oxidative cleavage of long-chain acyl-ACPs. Some bacteria synthesize biotin from pimeloyl-CoA derived from pimelate. Biotin is covalently attached to biotin-dependent carboxylase by biotin protein ligase, also known as holocarboxylase synthase in mammals, to form an active holocarboxylase. After degradation of the biotinylated carboxylase into biocytin, it is further degraded by biotinidase to release free biotin, which is recycled in holocarboxylase synthesis. Biotin is catabolized by beta-oxidation of the valeric acid side chain or oxidation of sulfur in the heterocyclic ring.

## Biotin biosynthesis, pimeloyl-ACP/CoA => biotin (module M00123, complete in this genome)
Step 1: Pimeloyl-[acyl-carrier protein] => 8-Amino-7-oxononanoate. Pimeloyl-[acyl-carrier protein] + L-Alanine <=> 8-Amino-7-oxononanoate + Acyl-carrier protein + CO2 (R10124, EC 2.3.1.47). Catalysed by 8-amino-7-oxononanoate synthase: PN96_07905.
Step 2: New starting compound: Pimeloyl-CoA => 8-Amino-7-oxononanoate. Pimeloyl-CoA + L-Alanine <=> 8-Amino-7-oxononanoate + CoA + CO2 (R03210, EC 2.3.1.47). Catalysed by 8-amino-7-oxononanoate synthase: PN96_07905.
Step 3: 8-Amino-7-oxononanoate => 7,8-Diaminononanoate. S-Adenosyl-L-methionine + 8-Amino-7-oxononanoate <=> S-Adenosyl-4-methylthio-2-oxobutanoate + 7,8-Diaminononanoate (R03231, EC 2.6.1.62). Catalysed by adenosylmethionine---8-amino-7-oxononanoate aminotransferase: PN96_07915.
Step 4: 7,8-Diaminononanoate => Dethiobiotin. ATP + 7,8-Diaminononanoate + CO2 <=> ADP + Orthophosphate + Dethiobiotin (R03182, EC 6.3.3.3). Catalysed by dethiobiotin synthetase: bioD (PN96_07895).
Step 5: Dethiobiotin => Biotin. Dethiobiotin + Sulfur donor + 2 S-Adenosyl-L-methionine + 2 e- + 2 H+ <=> Biotin + 2 L-Methionine + 2 5'-Deoxyadenosine (R01078, EC 2.8.1.6). Catalysed by biotin synthase: PN96_07910.

## Pimeloyl-ACP biosynthesis, BioC-BioH pathway, malonyl-ACP => pimeloyl-ACP (module M00572, partly present)
Step 1: Malonyl-[acyl-carrier protein] => Malonyl-[acp] methyl ester. S-Adenosyl-L-methionine + Malonyl-[acyl-carrier protein] <=> S-Adenosyl-L-homocysteine + Malonyl-[acp] methyl ester (R09543, EC 2.1.1.197). Catalysed by malonyl-CoA O-methyltransferase: PN96_07900.
Step 2: Malonyl-[acp] methyl ester => 3-Ketoglutaryl-[acp] methyl ester. Malonyl-[acp] methyl ester + Malonyl-[acyl-carrier protein] <=> 3-Ketoglutaryl-[acp] methyl ester + CO2 + Acyl-carrier protein (R10115, EC 2.3.1.179, 2.3.1.41). Catalysed by 3-oxoacyl-[acyl-carrier-protein] synthase I: PN96_02865; 3-oxoacyl-[acyl-carrier-protein] synthase II: PN96_03515.
Step 3: 3-Ketoglutaryl-[acp] methyl ester => 3-Hydroxyglutaryl-[acp] methyl ester. 3-Ketoglutaryl-[acp] methyl ester + NADPH + H+ <=> 3-Hydroxyglutaryl-[acp] methyl ester + NADP+ (R10116, EC 1.1.1.100). Catalysed by 3-oxoacyl-[acyl-carrier protein] reductase: fabG (PN96_03505), PN96_17760, fabG (PN96_19080), PN96_20025, fabG (PN96_21435).
Step 4: 3-Hydroxyglutaryl-[acp] methyl ester => Enoylglutaryl-[acp] methyl ester. 3-Hydroxyglutaryl-[acp] methyl ester <=> Enoylglutaryl-[acp] methyl ester + H2O (R10117, EC 4.2.1.59). Catalysed by 3-hydroxyacyl-[acyl-carrier-protein] dehydratase: PN96_02315.
Step 5: Enoylglutaryl-[acp] methyl ester => Glutaryl-[acp] methyl ester. Reaction R10118.
Step 6: Glutaryl-[acp] methyl ester => 3-Ketopimeloyl-[acp] methyl ester. Glutaryl-[acp] methyl ester + Malonyl-[acyl-carrier protein] <=> 3-Ketopimeloyl-[acp] methyl ester + CO2 + Acyl-carrier protein (R10119, EC 2.3.1.179, 2.3.1.41). Catalysed by 3-oxoacyl-[acyl-carrier-protein] synthase I: PN96_02865; 3-oxoacyl-[acyl-carrier-protein] synthase II: PN96_03515.
Step 7: 3-Ketopimeloyl-[acp] methyl ester => 3-Hydroxypimeloyl-[acp] methyl ester. 3-Ketopimeloyl-[acp] methyl ester + NADPH + H+ <=> 3-Hydroxypimeloyl-[acp] methyl ester + NADP+ (R10120, EC 1.1.1.100). Catalysed by 3-oxoacyl-[acyl-carrier protein] reductase: fabG, PN96_17760, PN96_20025.
Step 8: 3-Hydroxypimeloyl-[acp] methyl ester => Enoylpimeloyl-[acp] methyl ester. 3-Hydroxypimeloyl-[acp] methyl ester <=> Enoylpimeloyl-[acp] methyl ester + H2O (R10121, EC 4.2.1.59). Catalysed by 3-hydroxyacyl-[acyl-carrier-protein] dehydratase: PN96_02315.
Step 9: Enoylpimeloyl-[acp] methyl ester => Pimeloyl-[acyl-carrier protein] methyl ester. Reaction R10122.
Step 10: Pimeloyl-[acyl-carrier protein] methyl ester => Pimeloyl-[acyl-carrier protein]. Pimeloyl-[acyl-carrier protein] methyl ester + H2O <=> Pimeloyl-[acyl-carrier protein] + Methanol (R09725, EC 3.1.1.85). Catalysed by pimeloyl-[acyl-carrier protein] methyl ester esterase: PN96_12625.

## Further reactions
  8-Amino-7-(carboxyamino)nonanoate => Dethiobiotin. 8-Amino-7-(carboxyamino)nonanoate + ATP <=> Dethiobiotin + ADP + Orthophosphate (R12934, EC 6.3.3.3). Catalysed by dethiobiotin synthetase: bioD.
  Biotin => Biotinyl-5'-AMP. ATP + Biotin <=> Diphosphate + Biotinyl-5'-AMP (R01074, EC 6.3.4.15). Catalysed by BirA family transcriptional regulator, biotin operon repressor / biotin---[acetyl-CoA-carboxylase] ligase: PN96_00055.
  Biotinyl-5'-AMP => Holo-[carboxylase]. Biotinyl-5'-AMP + Apo-[carboxylase] <=> AMP + Holo-[carboxylase] (R05145, EC 6.3.4.15). Catalysed by BirA family transcriptional regulator, biotin operon repressor / biotin---[acetyl-CoA-carboxylase] ligase: PN96_00055.

## Modules complete in this genome
  Biotin biosynthesis, pimeloyl-ACP/CoA => biotin (M00123)
